Path2Models BMID000000142661: Nitrogen metabolism
Organism: Erwinia sp. (strain Ejp617)
8 reactions and 9 genes.
The model assigns no subsystems; reactions are grouped by the KEGG pathway of their KEGG reaction, so a group may be only a fragment of its pathway. Arrows are two-way because the pipeline did not curate directions.

reaction | equation | compartment | EC | gene rule | PMID
L-Glutamate:ammonia ligase (ADP-forming) | H(+) + L-glutamine zwitterion + ADP + phosphate <-> NH4(+) + ATP + L-glutamate | intracellular | 6.3.1.2 | EJP617_12040 or EJP617_29300 | -
L-Glutamate:NADP+ oxidoreductase (transaminating) | H(+) + 2-oxoglutarate + L-glutamine zwitterion + NADPH <-> NADP(+) + 2 L-glutamate | intracellular | 1.4.1.13 | EJP617_14850 or EJP617_28910 or EJP617_22590 | -
L-glutamate:NAD+ oxidoreductase (transaminating) | H(+) + NADH(2-) + 2-oxoglutarate + L-glutamine zwitterion <-> NAD(+) + 2 L-glutamate | intracellular | 1.4.1.14 | EJP617_14850 or EJP617_28910 or EJP617_22590 | -
L-glutamate:NAD+ oxidoreductase (deaminating) | H2O + NAD(+) + L-glutamate <-> H(+) + NADH(2-) + NH4(+) + 2-oxoglutarate | intracellular | 1.4.1.2, 1.4.1.3, 1.4.1.4 | EJP617_28910 or EJP617_14850 | -
L-Glutamate:NADP+ oxidoreductase (deaminating) | H2O + NADP(+) + L-glutamate <-> H(+) + NH4(+) + 2-oxoglutarate + NADPH | intracellular | 1.4.1.13, 1.4.1.2, 1.4.1.3, 1.4.1.4 | EJP617_28910 or EJP617_14850 | -
Reduced flavodoxin:dinitrogen oxidoreductase (ATP-hydrolysing) | H2O + ATP + 6 a reduced flavodoxin + dinitrogen <-> 2 NH4(+) + 6 an oxidized flavodoxin + ADP + phosphate | intracellular | 1.19.6.1 | EJP617_22690 | -
reduced ferredoxin:dinitrogen oxidoreductase (ATP-hydrolysing) | 8 H(+) + 8 reduced ferredoxin + 16 H2O + 16 ATP + dinitrogen <-> 2 NH4(+) + 8 oxidized ferredoxin + 16 ADP + 16 phosphate + H2 | intracellular | 1.18.6.1 | EJP617_22690 | -
carbonate hydro-lyase (carbon-dioxide-forming) | H(+) + bicarbonate <-> CO(2) + H2O | intracellular | 1.6.5.4, 4.2.1.1 | EJP617_02650 or EJP617_05340 or EJP617_29130 | -

Genes: EJP617_14850, EJP617_28910, EJP617_22590, EJP617_12040, EJP617_29300, EJP617_02650, EJP617_05340, EJP617_29130, EJP617_22690